# Cell cycle organisation > mitosis and meiosis > sister chromatid separation > spindle assembly checkpoint machinery > mitotic checkpoint kinase (MPS1)

Organism: Calamus simplicifolius
Source: MapMan bin assignment (PLAZA 5.0)

Genes assigned to this bin (1):
- CALSI_Maker00018125

Identifier: 13.3.4.5.6
Parent bin: Cell cycle organisation > mitosis and meiosis > sister chromatid separation > spindle assembly checkpoint machinery
